Gut microbiome atlas model msp_0088: Tyrosine metabolism
Organism: Butyricimonas sp. Marseille-P3923 (metagenomic species pangenome msp_0088)
3 reactions.
The model file names no subsystems; reactions are grouped by the subsystem or pathway that their identifiers have in BiGG, VMH, KEGG or MetaCyc, so a group may be only a fragment of its pathway.

1. 4-Hydroxyphenylacetate:CoA ligase (AMP-forming) (rxn01946), EC 6.2.1.30, 6.2.1.-
   ATP + CoA + H+ + 4-Hydroxyphenylacetate -> PPi + AMP + 4-Hydroxyphenylacetyl-CoA  (cytosol)

2. 5-carboxymethyl-2-hydroxymuconic-semialdehyde:NAD+ oxidoreductase (rxn03055), EC 1.2.1.45, 1.2.1.60
   H2O + NAD + 5-Carboxymethyl-2-hydroxymuconic semialdehyde -> NADH + 2 H+ + 5-Carboxymethyl-2-hydroxymuconate  (cytosol)

3. 5-Carboxymethyl-2-hydroxymuconic-semialdehyde:NADP+ oxidoreductase (rxn03056), EC 1.2.1.45
   H2O + NADP + 5-Carboxymethyl-2-hydroxymuconic semialdehyde -> NADPH + 2 H+ + 5-Carboxymethyl-2-hydroxymuconate  (cytosol)